L-arginine biosynthesis in Prevotella heparinolytica

Class: Amino-acid biosynthesis. Proteins placed by automatic annotation (unreviewed entries).

Sub-pathway: N(2)-acetyl-L-ornithine from L-glutamate
Step 2 of 4: acetylglutamate kinase (EC 2.7.2.8). Genes: argB (EII33_07420, A0A3P2AA56)
  N-acetyl-L-glutamate + ATP = N-acetyl-L-glutamyl 5-phosphate + ADP [RHEA:14629]
Step 3 of 4: N-acetyl-gamma-glutamyl-phosphate reductase (EC 1.2.1.38). Genes: argC (EII33_01325, A0A3P2ACB2)
  N-acetyl-L-glutamate 5-semialdehyde + phosphate + NADP(+) = N-acetyl-L-glutamyl 5-phosphate + NADPH + H(+) [RHEA:21588]

Sub-pathway: carbamoyl phosphate from bicarbonate
Step 1 of 1: carbamoyl-phosphate synthase (glutamine-hydrolyzing) (EC 6.3.5.5). Genes: carA (EII33_06185, A0A2R3MVF0)
  hydrogencarbonate + L-glutamine + 2 ATP + H2O = carbamoyl phosphate + L-glutamate + 2 ADP + phosphate + 2 H(+) [RHEA:18633]
  L-glutamine + H2O = L-glutamate + NH4(+) [RHEA:15889]

Sub-pathway: L-arginine from L-ornithine and carbamoyl phosphate
Step 3 of 3: argininosuccinate lyase (EC 4.3.2.1). Genes: argH (EII33_12060, A0A3P1ZZL1)
  2-(N(omega)-L-arginino)succinate = fumarate + L-arginine [RHEA:24020]

Not placed at a step:
Member: N-succinylornithine carbamoyltransferase (EC 2.1.3.11). Genes: argF' (EII33_01400, A0A3P2AEG1)
  N(2)-succinyl-L-ornithine + carbamoyl phosphate = N(2)-succinyl-L-citrulline + phosphate + H(+) [RHEA:25884]
Other members. Genes: argR (EII33_01310, A0A3P2ADD5), EII33_01320 (A0A3P2AFU9)
